A KEGG organism pathway
Organism: Candidatus Uabimicrobium amorphum (Prokaryotes > Bacteria > Planctomycetota > Uabimicrobium)
Genes are placed on KEGG's reference pathway by orthology. The organism may not use every step.

Reaction sequence 1:
Step 1: Pyruvate + Thiamin diphosphate => 2-(alpha-Hydroxyethyl)thiamine diphosphate. Pyruvate + Thiamin diphosphate <=> 2-(alpha-Hydroxyethyl)thiamine diphosphate + CO2 (R00014, EC 1.2.4.1). Catalysed by pyruvate dehydrogenase E1 component subunit alpha: UABAM_05821, UABAM_02511, UABAM_04207; pyruvate dehydrogenase E1 component subunit beta: UABAM_05820, UABAM_02512, UABAM_04206.
Step 2: 2-(alpha-Hydroxyethyl)thiamine diphosphate + Enzyme N6-(lipoyl)lysine <=> [Dihydrolipoyllysine-residue acetyltransferase] S-acetyldihydrolipoyllysine + Thiamin diphosphate (R03270, EC 1.2.4.1). Catalysed by pyruvate dehydrogenase E1 component subunit alpha: UABAM_05821, UABAM_02511, UABAM_04207; pyruvate dehydrogenase E1 component subunit beta: UABAM_05820, UABAM_02512, UABAM_04206.
Step 3: [Dihydrolipoyllysine-residue acetyltransferase] S-acetyldihydrolipoyllysine => Acetyl-CoA + Enzyme N6-(dihydrolipoyl)lysine. Acetyl-CoA + Enzyme N6-(dihydrolipoyl)lysine <=> CoA + [Dihydrolipoyllysine-residue acetyltransferase] S-acetyldihydrolipoyllysine (R02569, EC 2.3.1.12). Catalysed by pyruvate dehydrogenase E2 component (dihydrolipoyllysine-residue acetyltransferase): UABAM_05819, UABAM_02513, UABAM_04205.
* Alternative to steps 1-3: Pyruvate => Acetyl-CoA. Pyruvate + CoA + NAD+ <=> Acetyl-CoA + CO2 + NADH + H+ (R00209, EC 1.2.1.104). Catalysed by pyruvate dehydrogenase E1 component subunit alpha: UABAM_05821, UABAM_02511, UABAM_04207; pyruvate dehydrogenase E1 component subunit beta: UABAM_05820, UABAM_02512, UABAM_04206; dihydrolipoyl dehydrogenase: UABAM_05128, UABAM_05818, UABAM_03229; pyruvate dehydrogenase E2 component (dihydrolipoyllysine-residue acetyltransferase): UABAM_05819, UABAM_02513, UABAM_04205.
Step 4: Enzyme N6-(dihydrolipoyl)lysine <=> Enzyme N6-(lipoyl)lysine. Enzyme N6-(dihydrolipoyl)lysine + NAD+ <=> Enzyme N6-(lipoyl)lysine + NADH + H+ (R07618, EC 1.8.1.4). Catalysed by dihydrolipoyl dehydrogenase: UABAM_05128, UABAM_05818, UABAM_03229.

Reaction sequence 2:
Step 1: Octanoyl-[acp] => [Lipoyl-carrier protein E2]-N6-octanoyl-L-lysine. Octanoyl-[acp] + Lipoyl-carrier protein E2 <=> [Lipoyl-carrier protein E2]-N6-octanoyl-L-lysine + Acyl-carrier protein (R12427, EC 2.3.1.181). Catalysed by lipoyl(octanoyl) transferase: UABAM_04287.
Step 2: [Lipoyl-carrier protein E2]-N6-octanoyl-L-lysine => Enzyme N6-(dihydrolipoyl)lysine. [Lipoyl-carrier protein E2]-N6-octanoyl-L-lysine + [Fe-S] cluster scaffold protein carrying a [4Fe-4S]2+ cluster + 2 S-Adenosyl-L-methionine + 2 Reduced [2Fe-2S] ferredoxin + 8 H+ <=> Enzyme N6-(dihydrolipoyl)lysine + [Fe-S] cluster scaffold protein + 2 Hydrogen sulfide + 4 Fe2+ + 2 L-Methionine + 2 5'-Deoxyadenosine + 2 Oxidized [2Fe-2S] ferredoxin (R12423, EC 2.8.1.8). Catalysed by lipoyl synthase: UABAM_04288.
Step 3: From the substrate of step 1: Octanoyl-[acp] => [Glycine cleavage system H]-N6-octanoyl-L-lysine. Octanoyl-[acp] + Glycine cleavage system H <=> [Glycine cleavage system H]-N6-octanoyl-L-lysine + Acyl-carrier protein (R12428, EC 2.3.1.181). Catalysed by lipoyl(octanoyl) transferase: UABAM_04287.
Step 4: [Glycine cleavage system H]-N6-octanoyl-L-lysine => Dihydrolipoylprotein. [Glycine cleavage system H]-N6-octanoyl-L-lysine + [Fe-S] cluster scaffold protein carrying a [4Fe-4S]2+ cluster + 2 S-Adenosyl-L-methionine + 2 Reduced [2Fe-2S] ferredoxin + 8 H+ <=> Dihydrolipoylprotein + [Fe-S] cluster scaffold protein + 2 Hydrogen sulfide + 4 Fe2+ + 2 L-Methionine + 2 5'-Deoxyadenosine + 2 Oxidized [2Fe-2S] ferredoxin (R12424, EC 2.8.1.8). Catalysed by lipoyl synthase: UABAM_04288.

Reaction sequence 3:
Step 1: Glycine + Lipoylprotein <=> [Protein]-S8-aminomethyldihydrolipoyllysine + CO2 (R03425, EC 1.4.4.2). Catalysed by glycine cleavage system P protein (glycine dehydrogenase): UABAM_01460.
Step 2: [Protein]-S8-aminomethyldihydrolipoyllysine + Tetrahydrofolate <=> Dihydrolipoylprotein + 5,10-Methylenetetrahydrofolate + Ammonia (R04125, EC 2.1.2.10). Catalysed by glycine cleavage system T protein (aminomethyltransferase): UABAM_02134.
Step 3: Dihydrolipoylprotein <=> Lipoylprotein. Dihydrolipoylprotein + NAD+ <=> Lipoylprotein + NADH + H+ (R03815, EC 1.8.1.4). Catalysed by dihydrolipoyl dehydrogenase: UABAM_05128, UABAM_05818, UABAM_03229.
Step 4: From the substrate of step 2: Glycine + Tetrahydrofolate => Ammonia + 5,10-Methylenetetrahydrofolate. Glycine + Tetrahydrofolate + NAD+ <=> 5,10-Methylenetetrahydrofolate + Ammonia + CO2 + NADH + H+ (R01221, EC 1.4.1.27). Catalysed by glycine cleavage system P protein (glycine dehydrogenase): UABAM_01460; dihydrolipoyl dehydrogenase: UABAM_05128, UABAM_05818, UABAM_03229; glycine cleavage system T protein (aminomethyltransferase): UABAM_02134; glycine cleavage system H protein: UABAM_05417, UABAM_04470.

Further reactions:
* 2-Oxoglutarate + Thiamin diphosphate => 3-Carboxy-1-hydroxypropyl-ThPP. 2-Oxoglutarate + Thiamin diphosphate <=> 3-Carboxy-1-hydroxypropyl-ThPP + CO2 (R00621, EC 1.2.4.2). Catalysed by 2-oxoglutarate dehydrogenase E1 component: UABAM_01300.
* 3-Carboxy-1-hydroxypropyl-ThPP + Enzyme N6-(lipoyl)lysine <=> [Dihydrolipoyllysine-residue succinyltransferase] S-succinyldihydrolipoyllysine + Thiamin diphosphate (R03316, EC 1.2.4.2). Catalysed by 2-oxoglutarate dehydrogenase E1 component: UABAM_01300.
* Links Thiamin diphosphate + 3-Methyl-2-oxobutanoic acid and 2-Methyl-1-hydroxypropyl-ThPP. 3-Methyl-2-oxobutanoic acid + Thiamin diphosphate <=> 2-Methyl-1-hydroxypropyl-ThPP + CO2 (R07599, EC 1.2.4.4). Catalysed by 2-oxoisovalerate dehydrogenase E1 component: UABAM_02993.
* Links 2-Methyl-1-hydroxypropyl-ThPP + Enzyme N6-(lipoyl)lysine and Thiamin diphosphate + [Dihydrolipoyllysine-residue (2-methylpropanoyl)transferase] S-(2-methylpropanoyl)dihydrolipoyllysine. 2-Methyl-1-hydroxypropyl-ThPP + Enzyme N6-(lipoyl)lysine <=> [Dihydrolipoyllysine-residue (2-methylpropanoyl)transferase] S-(2-methylpropanoyl)dihydrolipoyllysine + Thiamin diphosphate (R07600, EC 1.2.4.4). Catalysed by 2-oxoisovalerate dehydrogenase E1 component: UABAM_02993.
* Links Thiamin diphosphate + 4-Methyl-2-oxopentanoate and 3-Methyl-1-hydroxybutyl-ThPP. 4-Methyl-2-oxopentanoate + Thiamin diphosphate <=> 3-Methyl-1-hydroxybutyl-ThPP + CO2 (R07601, EC 1.2.4.4). Catalysed by 2-oxoisovalerate dehydrogenase E1 component: UABAM_02993.
* Links 3-Methyl-1-hydroxybutyl-ThPP + Enzyme N6-(lipoyl)lysine and Thiamin diphosphate + [Dihydrolipoyllysine-residue (2-methylpropanoyl)transferase] S-(3-methylbutanoyl)dihydrolipoyllysine. 3-Methyl-1-hydroxybutyl-ThPP + Enzyme N6-(lipoyl)lysine <=> [Dihydrolipoyllysine-residue (2-methylpropanoyl)transferase] S-(3-methylbutanoyl)dihydrolipoyllysine + Thiamin diphosphate (R07602, EC 1.2.4.4). Catalysed by 2-oxoisovalerate dehydrogenase E1 component: UABAM_02993.
* Links Thiamin diphosphate + (S)-3-Methyl-2-oxopentanoic acid and 2-Methyl-1-hydroxybutyl-ThPP. (S)-3-Methyl-2-oxopentanoic acid + Thiamin diphosphate <=> 2-Methyl-1-hydroxybutyl-ThPP + CO2 (R07603, EC 1.2.4.4). Catalysed by 2-oxoisovalerate dehydrogenase E1 component: UABAM_02993.
* Links 2-Methyl-1-hydroxybutyl-ThPP + Enzyme N6-(lipoyl)lysine and Thiamin diphosphate + [Dihydrolipoyllysine-residue (2-methylpropanoyl)transferase] S-(2-methylbutanoyl)dihydrolipoyllysine. 2-Methyl-1-hydroxybutyl-ThPP + Enzyme N6-(lipoyl)lysine <=> [Dihydrolipoyllysine-residue (2-methylpropanoyl)transferase] S-(2-methylbutanoyl)dihydrolipoyllysine + Thiamin diphosphate (R07604, EC 1.2.4.4). Catalysed by 2-oxoisovalerate dehydrogenase E1 component: UABAM_02993.
* [Dihydrolipoyllysine-residue succinyltransferase] S-glutaryldihydrolipoyllysine => Enzyme N6-(dihydrolipoyl)lysine + Glutaryl-CoA. Glutaryl-CoA + Enzyme N6-(dihydrolipoyl)lysine <=> CoA + [Dihydrolipoyllysine-residue succinyltransferase] S-glutaryldihydrolipoyllysine (R02571, EC 2.3.1.61). Catalysed by 2-oxoglutarate dehydrogenase E2 component (dihydrolipoamide succinyltransferase): UABAM_05129, UABAM_02994.
* [Dihydrolipoyllysine-residue succinyltransferase] S-succinyldihydrolipoyllysine => Succinyl-CoA + Enzyme N6-(dihydrolipoyl)lysine. Succinyl-CoA + Enzyme N6-(dihydrolipoyl)lysine <=> CoA + [Dihydrolipoyllysine-residue succinyltransferase] S-succinyldihydrolipoyllysine (R02570, EC 2.3.1.61). Catalysed by 2-oxoglutarate dehydrogenase E2 component (dihydrolipoamide succinyltransferase): UABAM_05129, UABAM_02994.
* (R)-Lipoate => Lipoyl-AMP. ATP + (R)-Lipoate <=> Diphosphate + Lipoyl-AMP (R07770, EC 6.3.1.20). Catalysed by lipoate---protein ligase: UABAM_05822, UABAM_02514.
* Octanoic acid => [Lipoyl-carrier protein E2]-N6-octanoyl-L-lysine. ATP + Octanoic acid + Lipoyl-carrier protein E2 <=> [Lipoyl-carrier protein E2]-N6-octanoyl-L-lysine + AMP + Diphosphate (R12429, EC 6.3.1.20). Catalysed by lipoate---protein ligase: UABAM_05822, UABAM_02514.
* (R)-Lipoate => Lipoylprotein. ATP + (R)-Lipoate + Glycine cleavage system H <=> Lipoylprotein + AMP + Diphosphate (R12433, EC 6.3.1.20). Catalysed by lipoate---protein ligase: UABAM_05822, UABAM_02514.
* Dihydrolipoate => Dihydrolipoyl-AMP. ATP + Dihydrolipoate <=> Dihydrolipoyl-AMP + Diphosphate (R12434). Catalysed by lipoate---protein ligase: UABAM_05822, UABAM_02514.
* (R)-Lipoate => Enzyme N6-(lipoyl)lysine. ATP + (R)-Lipoate + Lipoyl-carrier protein E2 <=> Enzyme N6-(lipoyl)lysine + AMP + Diphosphate (R12449, EC 6.3.1.20). Catalysed by lipoate---protein ligase: UABAM_05822, UABAM_02514.

This pathway is Lipoic acid metabolism - Candidatus Uabimicrobium amorphum.
KEGG pathway uam00785
Class: Metabolism > Metabolism of cofactors and vitamins

Modules complete in this genome:
* Glycine cleavage system (M00621)
* Pyruvate oxidation, pyruvate => acetyl-CoA (M00307)
* Lipoic acid biosynthesis, plants and bacteria, octanoyl-ACP => dihydrolipoyl-E2/H (M00881)
